A KEGG organism pathway
Organism: Acidimicrobium ferrooxidans (Prokaryotes > Bacteria > Actinomycetota > Acidimicrobium)
Genes are placed on KEGG's reference pathway by orthology. The organism may not use every step.
Only part of this genome's gene assignments is listed here.

## Reactions
3-[(3aS,4S,5R,7aS)-5-Hydroxy-7a-methyl-1-oxooctahydro-1H-inden-4-yl]-3-hydroxypropanoyl-CoA <=> 3-[(3aS,4S,5R,7aS)-5-Hydroxy-7a-methyl-1-oxooctahydro-1H-inden-4-yl]-3-oxopropanoyl-CoA (R13478). Catalysed by 3-hydroxyl acyl-CoA dehydrogenase: Afer_1444.
3-[(3aS,4S,5R,7aS)-5-Hydroxy-7a-methyl-1-oxooctahydro-1H-inden-4-yl]-3-oxopropanoyl-CoA => Acetyl-CoA + (3aS,4S,5R,7aS)-5-Hydroxy-7a-methyl-1-oxooctahydro-1H-indene-4-carboxyl-CoA. 3-[(3aS,4S,5R,7aS)-5-Hydroxy-7a-methyl-1-oxooctahydro-1H-inden-4-yl]-3-oxopropanoyl-CoA + CoA <=> (3aS,4S,5R,7aS)-5-Hydroxy-7a-methyl-1-oxooctahydro-1H-indene-4-carboxyl-CoA + Acetyl-CoA (R13479, EC 2.3.1.16). Catalysed by acetyl-CoA acyltransferase: Afer_0085.
9-Carboxy-6-methyl-3,7-dioxononanoyl-CoA => Acetyl-CoA + 7-Carboxy-4-methyl-5-oxoheptanoyl-CoA. 9-Carboxy-6-methyl-3,7-dioxononanoyl-CoA + CoA <=> 7-Carboxy-4-methyl-5-oxoheptanoyl-CoA + Acetyl-CoA (R13483, EC 2.3.1.16). Catalysed by acetyl-CoA acyltransferase: Afer_0085.
(25R)-3-Oxocholest-4-en-26-oyl-CoA <=> (25S)-3-Oxocholest-4-en-26-oyl-CoA (R13462, EC 5.1.99.4). Catalysed by alpha-methylacyl-CoA racemase: Afer_0603.
3,24-Dioxocholest-4-en-26-oyl-CoA => Propanoyl-CoA + 3-Oxochol-4-en-24-oyl-CoA. 3,24-Dioxocholest-4-en-26-oyl-CoA + CoA <=> 3-Oxochol-4-en-24-oyl-CoA + Propanoyl-CoA (R13467, EC 2.3.1.16). Catalysed by acetyl-CoA acyltransferase: Afer_0085.
3,22-Dioxochol-4-en-24-oyl-CoA => Acetyl-CoA + 3-Oxopregnene-20-carboxyl-CoA. 3,22-Dioxochol-4-en-24-oyl-CoA + CoA <=> 3-Oxopregnene-20-carboxyl-CoA + Acetyl-CoA (R13471, EC 2.3.1.16). Catalysed by acetyl-CoA acyltransferase: Afer_0085.

The pathway described above: Steroid degradation - Acidimicrobium ferrooxidans
KEGG pathway afo00984
Class: Metabolism > Xenobiotics biodegradation and metabolism
